One subsystem of EMBL GEMs Xanthomonas fragariae, a genome-scale metabolic model of Xanthomonas fragariae: 3 reactions and 1 gene.
The model file names no subsystems; reactions are grouped by the subsystem or pathway that their identifiers have in BiGG, VMH, KEGG or MetaCyc, so a group may be only a fragment of its pathway.

1. Fatty acid  CoA ligase  hexadecanoate, EC 6.2.1.3
   ATP + CoA + Hexadecanoate (n-C16:0) → AMP + Palmitoyl-CoA (n-C16:0CoA) + Diphosphate  (cytosol)
   Genes: oleC [WP_002808208_1]

2. Fatty acid  CoA ligase  hexadecenoate
   ATP + CoA + Hexadecenoate (n-C16:1) → AMP + Hexadecenoyl-CoA (n-C16:1CoA) + Diphosphate  (cytosol)
   Genes: oleC [WP_002808208_1]

3. Fatty acid  CoA ligase  octadecenoate
   ATP + CoA + Octadecenoate (n-C18:1) → AMP + Octadecenoyl-CoA (n-C18:1CoA) + Diphosphate  (cytosol)
   Genes: oleC [WP_002808208_1]

Subsystem: Fatty acid activation